UMP biosynthesis via de novo pathway in Lacibacter luteus

Class: Pyrimidine metabolism. Proteins placed by automatic annotation (unreviewed entries).

Sub-pathway: (S)-dihydroorotate from bicarbonate
Step 1 of 3: carbamoyl-phosphate synthase (glutamine-hydrolyzing) (EC 6.3.5.5); glutaminase (EC 3.5.1.2). Genes: carA (ESA94_06885, A0A4Q1CNP4)
  hydrogencarbonate + L-glutamine + 2 ATP + H2O = carbamoyl phosphate + L-glutamate + 2 ADP + phosphate + 2 H(+) [RHEA:18633]
  L-glutamine + H2O = L-glutamate + NH4(+) [RHEA:15889]
Step 2 of 3: aspartate carbamoyltransferase (EC 2.1.3.2). Genes: pyrB (ESA94_15705, A0A4Q1CFP5)
  carbamoyl phosphate + L-aspartate = N-carbamoyl-L-aspartate + phosphate + H(+) [RHEA:20013]

Sub-pathway: orotate from (S)-dihydroorotate (quinone route)
Step 1 of 1: dihydroorotate dehydrogenase (quinone) (EC 1.3.5.2). Genes: pyrD (ESA94_13210, A0A4Q1CI71)
  (S)-dihydroorotate + a quinone = orotate + a quinol [RHEA:30187]

Sub-pathway: UMP from orotate
Step 1 of 2: orotate phosphoribosyltransferase (EC 2.4.2.10). Genes: pyrE (ESA94_16210, A0A4Q1CGM1)
  orotidine 5'-phosphate + diphosphate = orotate + 5-phospho-alpha-D-ribose 1-diphosphate [RHEA:10380]
Step 2 of 2: orotidine-5'-phosphate decarboxylase (EC 4.1.1.23). Genes: pyrF (ESA94_04630, A0A4Q1CNL1)
  orotidine 5'-phosphate + H(+) = UMP + CO2 [RHEA:11596]
